Phenylalanine degradation III

Organism: Vitis vinifera
Source: Plant Reactome R-VVN-1119267; GO: L-phenylalanine catabolic process (GO:0006559)

Inferred computationally, by protein orthology, from the curated rice pathway; names of forms and residue numbers follow that pathway's proteins.

Parent pathway: Amino acid catabolism

Steps (the source gives no order):

1. Conversion of L-Phe into phenylpyruvate utilizing 2-oxo-glutarate
L-Phe + 2OG → L-Glu + phenylpyruvate
Location: cytosol
Where:
  L-Phe = L-phenylalanine zwitterion
  2OG = 2-oxoglutarate(2-)
  L-Glu = L-glutamate(1-)
  phenylpyruvate = keto-phenylpyruvic acid

2. Conversion of cytosolic phenylacetaldehyde into phenylethanol
Phenylacetaldehyde + NADH → NAD+ + 2-phenylethanol
Location: cytosol
Enzyme or catalyst: ADH, alcohol dehydrogenase (NAD+) activity (EC 1.1.1.1)
Where:
  ADH = any of Vitvi18g01223, Vitvi07g04173

Participating genes (2): Vitvi07g04173, Vitvi18g01223